Pathway: Glycine, serine and threonine metabolism - Lysobacter soyae
KEGG pathway lsy00260
Organism: Lysobacter soyae (Prokaryotes > Bacteria > other Gammaproteobacteria > Lysobacter)
Genes are placed on KEGG's reference pathway by orthology. The organism may not use every step.
Only part of this genome's gene assignments is listed here.
Class: Metabolism > Amino acid metabolism

Serine is derived from 3-phospho-D-glycerate, an intermediate of glycolysis, and glycine is derived from serine. Threonine is an essential amino acid, which animals cannot synthesize. In bacteria and plants, threonine is derived from aspartate.

Glycine cleavage system (module M00621, complete in this genome)
1) Glycine + Lipoylprotein <=> [Protein]-S8-aminomethyldihydrolipoyllysine + CO2 (R03425, EC 1.4.4.2). Catalysed by glycine cleavage system P protein (glycine dehydrogenase): gcvP (H8L67_04430).
2) [Protein]-S8-aminomethyldihydrolipoyllysine + Tetrahydrofolate <=> Dihydrolipoylprotein + 5,10-Methylenetetrahydrofolate + Ammonia (R04125, EC 2.1.2.10). Catalysed by glycine cleavage system T protein (aminomethyltransferase): gcvT (H8L67_02655).
3) Dihydrolipoylprotein => Lipoylprotein. Dihydrolipoylprotein + NAD+ <=> Lipoylprotein + NADH + H+ (R03815, EC 1.8.1.4). Catalysed by dihydrolipoyl dehydrogenase: lpdA (H8L67_05690), lpdA (H8L67_10130).
4) From the substrate of step 2: Glycine + Tetrahydrofolate => Ammonia + 5,10-Methylenetetrahydrofolate. Glycine + Tetrahydrofolate + NAD+ <=> 5,10-Methylenetetrahydrofolate + Ammonia + CO2 + NADH + H+ (R01221, EC 1.4.1.27). Catalysed by glycine cleavage system P protein (glycine dehydrogenase): gcvP; dihydrolipoyl dehydrogenase: lpdA; glycine cleavage system T protein (aminomethyltransferase): gcvT; glycine cleavage system H protein: gcvH (H8L67_02660).

Serine biosynthesis, glycerate-3P => serine (module M00020, partly present)
1) 3-Phospho-D-glycerate <=> 3-Phosphonooxypyruvate. 3-Phospho-D-glycerate + NAD+ <=> 3-Phosphonooxypyruvate + NADH + H+ (R01513, EC 1.1.1.95). Catalysed by D-3-phosphoglycerate dehydrogenase / 2-oxoglutarate reductase: serA (H8L67_01055).
2) 3-Phosphonooxypyruvate <=> O-Phospho-L-serine. O-Phospho-L-serine + 2-Oxoglutarate <=> 3-Phosphonooxypyruvate + L-Glutamate (R04173, EC 2.6.1.52). Catalysed by phosphoserine aminotransferase: serC (H8L67_04965).
3) O-Phospho-L-serine => L-Serine. Reaction R00582.

Further reactions
L-Homoserine => O-Phospho-L-homoserine. ATP + L-Homoserine <=> ADP + O-Phospho-L-homoserine (R01771, EC 2.7.1.39). Catalysed by homoserine kinase: H8L67_01790.
Glycine <=> L-Serine. 5,10-Methylenetetrahydrofolate + Glycine + H2O <=> Tetrahydrofolate + L-Serine (R00945, EC 2.1.2.1). Catalysed by glycine hydroxymethyltransferase: H8L67_08930.
L-Threonine <=> Glycine. L-Threonine <=> Glycine + Acetaldehyde (R00751, EC 4.1.2.48). Catalysed by threonine aldolase: ltaE (H8L67_01555).
Glycine <=> L-2-Amino-3-oxobutanoic acid. Acetyl-CoA + Glycine <=> CoA + L-2-Amino-3-oxobutanoic acid (R00371, EC 2.3.1.29). Catalysed by glycine C-acetyltransferase: kbl (H8L67_04005).
Glycine <=> L-Allothreonine. L-Allothreonine <=> Glycine + Acetaldehyde (R06171, EC 4.1.2.48). Catalysed by threonine aldolase: ltaE.
L-Threonine => L-2-Amino-3-oxobutanoic acid. L-Threonine + NAD+ <=> L-2-Amino-3-oxobutanoic acid + NADH + H+ (R01465, EC 1.1.1.103). Catalysed by threonine 3-dehydrogenase: tdh (H8L67_04010).
L-Serine => Phosphatidylserine. CDP-diacylglycerol + L-Serine <=> CMP + Phosphatidylserine (R01800, EC 2.7.8.8). Catalysed by CDP-diacylglycerol---serine O-phosphatidyltransferase: pssA (H8L67_05590), pssA (H8L67_09020).
L-Serine => L-Tryptophan. L-Serine + Indoleglycerol phosphate <=> L-Tryptophan + D-Glyceraldehyde 3-phosphate + H2O (R02722, EC 4.2.1.20). Catalysed by tryptophan synthase alpha chain: trpA (H8L67_00270).
2-Phospho-D-glycerate <=> 3-Phospho-D-glycerate (R01518, EC 5.4.2.12). Catalysed by 2,3-bisphosphoglycerate-independent phosphoglycerate mutase: gpmI (H8L67_01370).

Modules complete in this genome
Glycine cleavage system (M00621)
